Flagellar assembly - Niabella yanshanensis
KEGG pathway nyn02040
Organism: Niabella yanshanensis (Prokaryotes > Bacteria > Bacteroidota > Niabella)
Derived from the reference map by orthology, which does not show that the pathway is active here.
Class: Cellular Processes > Cell motility

Genes
U0035_06385: OmpA family protein [K02557]
U0035_09280: RNA polymerase sigma factor RpoD/SigA [K03086]
rpoN (U0035_14735): RNA polymerase factor sigma-54 [K03092]
